Glycine, serine and threonine metabolism - Brumicola nitratireducens
KEGG pathway gni00260
Organism: Brumicola nitratireducens (Prokaryotes > Bacteria > other Gammaproteobacteria > Brumicola)
Derived from the reference map by orthology, which does not show that the pathway is active here.
Class: Metabolism > Amino acid metabolism

Threonine biosynthesis, aspartate => homoserine => threonine (module M00018, complete in this genome)
1) L-Aspartate => 4-Phospho-L-aspartate. ATP + L-Aspartate <=> ADP + 4-Phospho-L-aspartate (R00480, EC 2.7.2.4). Catalysed by aspartate kinase: GNIT_0693; bifunctional aspartokinase / homoserine dehydrogenase 1: thrA (GNIT_2757).
2) 4-Phospho-L-aspartate => L-Aspartate 4-semialdehyde. L-Aspartate 4-semialdehyde + Orthophosphate + NADP+ <=> 4-Phospho-L-aspartate + NADPH + H+ (R02291, EC 1.2.1.11). Catalysed by aspartate-semialdehyde dehydrogenase: asd (GNIT_2200).
3) L-Aspartate 4-semialdehyde <=> L-Homoserine. L-Homoserine + NAD+ <=> L-Aspartate 4-semialdehyde + NADH + H+ (R01773, EC 1.1.1.3). Catalysed by bifunctional aspartokinase / homoserine dehydrogenase 1: thrA. Alternatively: L-Homoserine + NADP+ <=> L-Aspartate 4-semialdehyde + NADPH + H+ (R01775, EC 1.1.1.3). Catalysed by bifunctional aspartokinase / homoserine dehydrogenase 1: thrA.
4) L-Homoserine => O-Phospho-L-homoserine. ATP + L-Homoserine <=> ADP + O-Phospho-L-homoserine (R01771, EC 2.7.1.39). Catalysed by homoserine kinase: thrB (GNIT_2756).
5) O-Phospho-L-homoserine => L-Threonine. O-Phospho-L-homoserine + H2O <=> L-Threonine + Orthophosphate (R01466, EC 4.2.3.1). Catalysed by threonine synthase: GNIT_2755.

Serine biosynthesis, glycerate-3P => serine (module M00020, complete in this genome)
1) 3-Phospho-D-glycerate <=> 3-Phosphonooxypyruvate. 3-Phospho-D-glycerate + NAD+ <=> 3-Phosphonooxypyruvate + NADH + H+ (R01513, EC 1.1.1.95). Catalysed by D-3-phosphoglycerate dehydrogenase / 2-oxoglutarate reductase: serA (GNIT_2664).
2) 3-Phosphonooxypyruvate <=> O-Phospho-L-serine. O-Phospho-L-serine + 2-Oxoglutarate <=> 3-Phosphonooxypyruvate + L-Glutamate (R04173, EC 2.6.1.52). Catalysed by phosphoserine aminotransferase: serC (GNIT_1777).
3) O-Phospho-L-serine => L-Serine. O-Phospho-L-serine + H2O <=> L-Serine + Orthophosphate (R00582, EC 3.1.3.3). Catalysed by phosphoserine phosphatase: serB (GNIT_1092).

Glycine cleavage system (module M00621, complete in this genome)
1) Glycine + Lipoylprotein <=> [Protein]-S8-aminomethyldihydrolipoyllysine + CO2 (R03425, EC 1.4.4.2). Catalysed by glycine cleavage system P protein (glycine dehydrogenase): gcvP (GNIT_2646).
2) [Protein]-S8-aminomethyldihydrolipoyllysine + Tetrahydrofolate <=> Dihydrolipoylprotein + 5,10-Methylenetetrahydrofolate + Ammonia (R04125, EC 2.1.2.10). Catalysed by glycine cleavage system T protein (aminomethyltransferase): gcvT (GNIT_2648).
3) Dihydrolipoylprotein => Lipoylprotein. Dihydrolipoylprotein + NAD+ <=> Lipoylprotein + NADH + H+ (R03815, EC 1.8.1.4). Catalysed by dihydrolipoyl dehydrogenase: GNIT_2671.
4) From the substrate of step 2: Glycine + Tetrahydrofolate => Ammonia + 5,10-Methylenetetrahydrofolate. Glycine + Tetrahydrofolate + NAD+ <=> 5,10-Methylenetetrahydrofolate + Ammonia + CO2 + NADH + H+ (R01221, EC 1.4.1.27). Catalysed by glycine cleavage system P protein (glycine dehydrogenase): gcvP; dihydrolipoyl dehydrogenase: GNIT_2671; glycine cleavage system T protein (aminomethyltransferase): gcvT; glycine cleavage system H protein: gcvH (GNIT_2647).

Further reactions
  Glycine <=> L-Serine. 5,10-Methylenetetrahydrofolate + Glycine + H2O <=> Tetrahydrofolate + L-Serine (R00945, EC 2.1.2.1). Catalysed by glycine hydroxymethyltransferase: GNIT_1102.
  L-Serine => Pyruvate. L-Serine <=> Pyruvate + Ammonia (R00220, EC 4.3.1.17, 4.3.1.19). Catalysed by L-serine dehydratase: sdaA (GNIT_1955); threonine dehydratase: ilvA (GNIT_0779), ilvA (GNIT_3574).
  L-Cystathionine <=> L-Cysteine. L-Cystathionine + H2O <=> L-Cysteine + Ammonia + 2-Oxobutanoate (R01001, EC 4.4.1.1). Catalysed by cystathionine gamma-lyase: GNIT_2090.
  L-Threonine <=> Glycine. L-Threonine <=> Glycine + Acetaldehyde (R00751, EC 4.1.2.48). Catalysed by threonine aldolase: GNIT_1586.
  Glycine <=> L-2-Amino-3-oxobutanoic acid. Acetyl-CoA + Glycine <=> CoA + L-2-Amino-3-oxobutanoic acid (R00371, EC 2.3.1.29). Catalysed by glycine C-acetyltransferase: kbl (GNIT_0063).
  Aminoacetone => Methylglyoxal. Aminoacetone + H2O + Oxygen <=> Methylglyoxal + Ammonia + Hydrogen peroxide (R02529, EC 1.4.3.4). Catalysed by monoamine oxidase: GNIT_0252.
  Glycine <=> L-Allothreonine. L-Allothreonine <=> Glycine + Acetaldehyde (R06171, EC 4.1.2.48). Catalysed by threonine aldolase: GNIT_1586.
  L-Threonine => 2-Oxobutanoate. L-Threonine <=> 2-Oxobutanoate + Ammonia (R00996, EC 4.3.1.19). Catalysed by threonine dehydratase: ilvA.
  L-Threonine => L-2-Amino-3-oxobutanoic acid. L-Threonine + NAD+ <=> L-2-Amino-3-oxobutanoic acid + NADH + H+ (R01465, EC 1.1.1.103). Catalysed by threonine 3-dehydrogenase: tdh (GNIT_0064).
  L-Serine => Phosphatidylserine. CDP-diacylglycerol + L-Serine <=> CMP + Phosphatidylserine (R01800, EC 2.7.8.8). Catalysed by CDP-diacylglycerol---serine O-phosphatidyltransferase: GNIT_1131.
  L-Serine => L-Tryptophan. L-Serine + Indoleglycerol phosphate <=> L-Tryptophan + D-Glyceraldehyde 3-phosphate + H2O (R02722, EC 4.2.1.20). Catalysed by tryptophan synthase alpha chain: trpA (GNIT_1432); tryptophan synthase beta chain: trpB (GNIT_1433).
  D-Glycerate <=> Hydroxypyruvate. D-Glycerate + NAD+ <=> Hydroxypyruvate + NADH + H+ (R01388, EC 1.1.1.29). Catalysed by glycerate dehydrogenase: GNIT_0596.
  D-Glycerate => 3-Phospho-D-glycerate. ATP + D-Glycerate <=> ADP + 3-Phospho-D-glycerate (R01514, EC 2.7.1.31). Catalysed by D-glycerate 3-kinase: GNIT_1748.
  2-Phospho-D-glycerate <=> 3-Phospho-D-glycerate (R01518, EC 5.4.2.12). Catalysed by 2,3-bisphosphoglycerate-independent phosphoglycerate mutase: gpm (GNIT_0499).

Modules complete in this genome
  Serine biosynthesis, glycerate-3P => serine (M00020)
  Threonine biosynthesis, aspartate => homoserine => threonine (M00018)
  Glycine cleavage system (M00621)
